A KEGG organism pathway
Organism: Mycobacterium shinjukuense (Prokaryotes > Bacteria > Actinomycetota > Mycobacterium)
Genes are placed on KEGG's reference pathway by orthology. The organism may not use every step.

## Reactions
Long-chain acyl-CoA + Primary alcohol => Wax ester. Long-chain acyl-CoA + Long-chain alcohol <=> CoA + Wax ester (R13459, EC 2.3.1.75). Catalysed by wax synthase / diacylglycerol O-acyltransferase: MSHI_10400, MSHI_14220, MSHI_14350, MSHI_17870, MSHI_19910, MSHI_22860, tgs1 (MSHI_23430), tgs3 (MSHI_24640), MSHI_26170, MSHI_32560, MSHI_33530, MSHI_35510, tgs2 (MSHI_37370).
Long-chain acyl-CoA => Long-chain alcohol. Long-chain acyl-CoA + 2 NADPH + 2 H+ <=> Long-chain alcohol + 2 NADP+ + CoA (R10104, EC 1.2.1.84). Catalysed by alcohol-forming fatty acyl-CoA reductase: acrA1 (MSHI_26260).

This pathway is Cutin, suberine and wax biosynthesis - Mycobacterium shinjukuense.
KEGG pathway mshj00073
Class: Metabolism > Lipid metabolism
